A KEGG organism pathway
Organism: Collinsella stercoris (Prokaryotes > Bacteria > Actinomycetota > Collinsella)
Derived from the reference map by orthology, which does not show that the pathway is active here.

## Reactions
- L-Asparagine => L-Aspartate. L-Asparagine + H2O <=> L-Aspartate + Ammonia (R00485, EC 3.5.1.1). Catalysed by L-asparaginase: LK434_06160.
- Dhurrin => (S)-4-Hydroxymandelonitrile. Dhurrin + H2O <=> (S)-4-Hydroxymandelonitrile + beta-D-Glucose (R10035, EC 3.2.1.21). Catalysed by beta-glucosidase: LK434_08555; beta-glucosidase: LK434_07125.
- Prunasin => Mandelonitrile. Prunasin + H2O <=> Mandelonitrile + D-Glucose (R02558, EC 3.2.1.21). Catalysed by beta-glucosidase: LK434_08555; beta-glucosidase: LK434_07125.
- Amygdalin => Prunasin. Prunasin + D-Glucose <=> Amygdalin + H2O (R02985, EC 3.2.1.21). Catalysed by beta-glucosidase: LK434_08555; beta-glucosidase: LK434_07125.
- Lotaustralin => (2R)-2-Hydroxy-2-methylbutanenitrile. Lotaustralin + H2O <=> (2R)-2-Hydroxy-2-methylbutanenitrile + beta-D-Glucose (R10039, EC 3.2.1.21). Catalysed by beta-glucosidase: LK434_08555; beta-glucosidase: LK434_07125.
- Linamarin => Acetone cyanohydrin. Linamarin + H2O <=> Acetone cyanohydrin + beta-D-Glucose (R10040, EC 3.2.1.21). Catalysed by beta-glucosidase: LK434_08555; beta-glucosidase: LK434_07125.

The pathway described above: Cyanoamino acid metabolism - Collinsella stercoris
KEGG pathway cstc00460
Class: Metabolism > Metabolism of other amino acids
